EMBL GEMs Bacillus shackletonii LMG 18435: Nucleotides and nucleic acids
Organism: Bacillus shackletonii LMG 18435
14 reactions and 8 genes.
The model file names no subsystems; reactions are grouped by the subsystem or pathway that their identifiers have in BiGG, VMH, KEGG or MetaCyc, so a group may be only a fragment of its pathway.

- H2O + 3'-AMP -> Adenosine + Phosphate in the cytosol. 3  nucleotidase  3  AMP (EC 3.1.3.6), encoded by WP_055738678.1.
- H2O + 3'-UMP -> Phosphate + Uridine in the cytosol. 3  nucleotidase  3  UMP (EC 3.1.3.6), encoded by WP_055738678.1.
- H2O + 3'-cmp -> Cytidine + Phosphate in the cytosol. 3  nucleotidase  3  cMP (EC 3.1.3.6), encoded by WP_055738678.1.
- H2O + 3'-GMP -> Guanosine + Phosphate in the cytosol. 3  nucleotidase  guanosine 3  phosphate (EC 3.1.3.6), encoded by WP_055738678.1.
- ATP + Deoxycytidine -> ADP + DCMP + H+ in the cytosol. Deoxycytidine kinase (EC 2.7.1.145, 2.7.1.213, 2.7.1.74), encoded by WP_055741649.1.
- ATP + Deoxyinosine -> ADP + DIMP in the cytosol. Deoxyinosine kinase, encoded by WP_055741650.1.
- GTP + NAD+ -> GDP + H+ + NADP+ in the cytosol. NAD kinase  GTP (EC 2.7.1.23), encoded by WP_055740769.1.
- DATP + NAD+ -> DADP + H+ + NADP+ in the cytosol. NAD kinase  dATP (EC 2.7.1.23), encoded by WP_055740769.1.
- DGTP + NAD+ -> DGDP + H+ + NADP+ in the cytosol. NAD kinase  dGTP (EC 2.7.1.23), encoded by WP_055740769.1.
- DCTP + NAD+ -> DCDP + H+ + NADP+ in the cytosol. NAD kinase  dCTP (EC 2.7.1.23), encoded by WP_055740769.1.
- DTTP + NAD+ -> DTDP + H+ + NADP+ in the cytosol. NAD kinase  dTTP (EC 2.7.1.23), encoded by WP_055740769.1.
- ATP + N2-Formyl-N1-(5-phospho-D-ribosyl)glycinamide + L-Glutamine + H2O -> ADP + 2-(Formamido)-N1-(5-phospho-D-ribosyl)acetamidine + L-Glutamate + 2 H+ + Phosphate in the cytosol. Phosphoribosylformylglycinamidine synthase (EC 6.3.5.3), encoded by WP_055741713.1 and WP_055741714.1 and WP_055741715.1.
- ATP + 2-(Formamido)-N1-(5-phospho-D-ribosyl)acetamidine -> ADP + 5-amino-1-(5-phospho-D-ribosyl)imidazole + H+ + Phosphate in the cytosol. Phosphoribosylaminoimidazole synthetase (EC 6.3.3.1), encoded by WP_055741717.1.
- 2 H2O + O2 + Urate -> Allantoin + CO2 + Hydrogen peroxide in the cytosol. Uricase (EC 1.7.3.3), no gene assigned.

Genes: WP_055738678.1, WP_055741649.1, WP_055741650.1, WP_055740769.1, WP_055741717.1, WP_055741713.1, WP_055741714.1, WP_055741715.1